3-chlorocatechol degradation in Delftia lacustris

Class: Aromatic compound metabolism. Proteins placed by automatic annotation (unreviewed entries).

Other members. Genes: I6G47_14945 (A0A7T3DH96)
